MapMan bin: Coenzyme metabolism > prenylquinone biosynthesis > ubiquinone biosynthesis > hydroxylase (COQ6)
Species: Oryza sativa ssp. indica
Database: MapMan bin assignment (PLAZA 5.0)
Identifier: 7.8.3.4
Parent bin: Coenzyme metabolism > prenylquinone biosynthesis > ubiquinone biosynthesis

Genes assigned to this bin (1):
- OsR498G0307341000.01
